ajugose biosynthesis II (galactinol-independent)

Organism: Phyllostachys edulis
Source: MosobambooCyc enzyme list, placed on PMN pathways by enzyme name (computationally predicted pathway/genome database)

Identifier: PWY-5343
Synonyms: verbascose biosynthesis II (galactinol-independent); ajugose biosynthesis II (via galactan:galactan galactosyltransferase)
Pathway class: Oligosaccharide Biosynthesis
Evidence in the reference record: computational

Summary (from the reference record of this pathway):
General Information: verbascose and ajugose are two members of the so-called 'raffinose series' of sucrosyl oligosaccharides (also known as raffinose family oligosaccharides, RFOs). Sucrosyl oligosaccharides represent a large portion of primary oligosaccharides in plants (defined as oligosaccharides synthesized by the action of a glycosyl transferase that mediates the transfer of a glycopyranosyl residue to either the glucopyranosyl or fructofuranosyl moiety of sucrose. They are differentiated from secondary oligosaccharides which are generated by the hydrolysis of higher oligosaccharides, polysaccharides or heterosides. For review, see ). Members of the raffinose series occur at least in traces in each plant family; it is one of the most widespread sucrosyl oligosaccharide series in flowering plants and might even be ubiquitous (see for review). This series comprises raffinose, stachyose, verbascose,ajugose (see also ajugose biosynthesis I (galactinol-dependent)) as well as several other compounds with a higher degree of polymerization (DP; the highest is a nonasaccharide; none of these higher-DP oligosaccharides in the series have not yet been named). The sugars of this series consist of α1,6-linked chains of D-galactose attached to the 6-glucosyl position of sucrose. They are synthesized in leaves, roots and tubers. Raffinose and stachyose are the two most commonly found oligosaccharides of this series (see stachyose biosynthesis). However, higher RFOs with DP are also found in certain species such as the frost-hardy Ajuga reptans, in which both short-chain and long-chain RFOs are present and have been speculated to act as antifreeze or antisalt agents [PMID 12232288, 12228647, 12223871, 10758476]. The biosynthesis of higher-DP RFOs appears to occurs via two routes: one is dependent on galactinol, and requires enzymes similar to that of the stachyose biosynthesis pathway, the other does not appear to require galactinol (this pathway). This latter route has been discovered recently [PMID 12232288, 12060258]. Enzymes of the pathway: A single enzyme has been described that can catalyze all the polymerization steps of this pathway. This enzyme, galactan:galactan galactosyltransferase, catalyzes the chain elongation of RFOs by transferring a terminal α-galactosyl residue from one RFO molecule to another instead of using galactinol as galactosyl donor [PMID 12060258, 15034167].

Reaction steps:
1. 2 raffinose => stachyose + sucrose (EC 2.4.1; RXN-8287)
   enzyme: alpha-galactosidase, encoded by PH02Gene38212, PH02Gene44972, PH02Gene32273, PH02Gene35425, PH02Gene17976, PH02Gene19735, PH02Gene14833, PH02Gene14834, PH02Gene36374, PH02Gene36375, PH02Gene51297, PH02Gene33312
2. 2 stachyose => verbascose + raffinose (EC 2.4.1; RXN-8286)
   enzyme: alpha-galactosidase, encoded by PH02Gene38212, PH02Gene44972, PH02Gene32273, PH02Gene35425, PH02Gene17976, PH02Gene19735, PH02Gene14833, PH02Gene14834, PH02Gene36374, PH02Gene36375, PH02Gene51297, PH02Gene33312
3. 2 verbascose => ajugose + stachyose (EC 2.4.1; RXN-8285)
   enzyme: alpha-galactosidase, encoded by PH02Gene38212, PH02Gene44972, PH02Gene32273, PH02Gene35425, PH02Gene17976, PH02Gene19735, PH02Gene14833, PH02Gene14834, PH02Gene36374, PH02Gene36375, PH02Gene51297, PH02Gene33312

Genes (12): PH02Gene38212, PH02Gene44972, PH02Gene32273, PH02Gene35425, PH02Gene17976, PH02Gene19735, PH02Gene14833, PH02Gene14834, PH02Gene36374, PH02Gene36375, PH02Gene51297, PH02Gene33312
